A KEGG organism pathway
Organism: Microtus oregoni (creeping vole) (Eukaryotes > Animals > Mammals > Rodents)
Derived from the reference map by orthology, which does not show that the pathway is active here.

Interactions and regulation (reference wiring, genes placed by orthology)
  Key: -> activation, -| inhibition, => induced expression, =| repressed expression, --- binding, -+- dissociation, ..> indirect effect, -/- lost interaction, ... state change.
  Hspb1 -| Nfkb1/Rela (indirect effect)
  Gnaq group (Gnaq, Gna11, Gna14, Gna15) -> Plcb3 group (Plcb3, Plcb1, Plcb4, Plcb2) (indirect effect)
  Plcb3 group -> Prkca/Prkcb/Prkcg via Diacylglycerol
  Gnas/Gnal/121440831 [GNAS] -> Adcy1 (indirect effect)
  Il1b -> Il1r1/Il1r2
  Il1r1/Il1r2 -> Nfkb1/Rela (indirect effect)
  the complex of 121442926 [CD14]/121453127 [CD14] + Tlr2/Tlr4 -> Nfkb1/Rela (indirect effect)
  Itgb2/Itgam/121461648 [ITGB2] -> Pik3r1 group (Pik3r1, Pik3r2, Pik3ca, Pik3cb, 121448002 [PIK3R1_2_3], 121441780 [PIK3CA_B_D], 121448116 [PIK3CA_B_D])
  Pik3r1 group -> Hydrogen peroxide (indirect effect)
  Prdx1/121458440 [PRDX1] -| Hydrogen peroxide
  121433999 [SERPINB]/121446405 [SERPINB]/121446516 [SERPINB] -| 121434873 [CTSG]

Genes
  121441780: phosphatidylinositol 4,5-bisphosphate 3-kinase catalytic subunit delta isoform-like [K00922; EC 2.7.1.153]
  121448116: phosphatidylinositol 4,5-bisphosphate 3-kinase catalytic subunit delta isoform isoform X1 [K00922; EC 2.7.1.153]
  Pik3ca (121453059): phosphatidylinositol 4,5-bisphosphate 3-kinase catalytic subunit alpha isoform [K00922; EC 2.7.1.153]
  Pik3cb (121464321): phosphatidylinositol 4,5-bisphosphate 3-kinase catalytic subunit beta isoform isoform X1 [K00922; EC 2.7.1.153]
  121434873: cathepsin G [K01319; EC 3.4.21.20]
  Arg1 (121449459): arginase [K01476; EC 3.5.3.1]
  Arg2 (121452225): arginase [K01476; EC 3.5.3.1]
  Casp3 (121433874): caspase-3 [K02187; EC 3.4.22.56]
  Nfkb1 (121450269): nuclear factor NF-kappa-B p105 subunit isoform X1 [K02580]
  121448002: phosphatidylinositol 3-kinase regulatory subunit gamma isoform X1 [K02649]
  Pik3r1 (121455952): phosphatidylinositol 3-kinase regulatory subunit alpha isoform X1 [K02649]
  Pik3r2 (121462841): phosphatidylinositol 3-kinase regulatory subunit beta [K02649]
  Prkca (121436286): protein kinase C alpha type [K02677; EC 2.7.11.13]
  Tnf (121435312): tumor necrosis factor isoform X1 [K03156]
  C8a (121448431): complement component C8 alpha chain [K03997]
  C8b (121448571): complement component C8 beta chain [K03998]
  C8g (121463033): complement component C8 gamma chain [K03999]
  C9 (121433090): complement component C9 [K04000]
  Prkacb (121451033): cAMP-dependent protein kinase catalytic subunit beta isoform X1 [K04345; EC 2.7.11.11]
  Prkaca (121455756): cAMP-dependent protein kinase catalytic subunit alpha [K04345; EC 2.7.11.11]
  Il1r1 (121450585): interleukin-1 receptor type 1 isoform X1 [K04386]
  Il1r2 (121450964): interleukin-1 receptor type 2 isoform X1 [K04387]
  121442926: monocyte differentiation antigen CD14-like [K04391]
  121453127: monocyte differentiation antigen CD14-like [K04391]
  Hspb1 (121446265): heat shock protein beta-1 [K04455]
  Il1b (121460531): interleukin-1 beta [K04519]
  Gnas (121440830): guanine nucleotide-binding protein G(s) subunit alpha isoforms XLas isoform X1 [K04632]
  121440831: neuroendocrine secretory protein 55-like [K04632]
  Gnal (121438780): guanine nucleotide-binding protein G(olf) subunit alpha isoform X1 [K04633]
  Gnaq (121454687): guanine nucleotide-binding protein G(q) subunit alpha [K04634]
  Gna11 (121459559): guanine nucleotide-binding protein subunit alpha-11 [K04635]
  Gna14 (121454036): guanine nucleotide-binding protein subunit alpha-14 [K04636]
  Gna15 (121459692): guanine nucleotide-binding protein subunit alpha-15 [K04637]
  Ifng (121456003): interferon gamma [K04687]
  Rela (121454688): transcription factor p65 isoform X1 [K04735]
  Il6 (121439902): interleukin-6 [K05405]
  Il12a (121452968): interleukin-12 subunit alpha [K05406]
  Il12b (121464009): interleukin-12 subunit beta [K05425]
  Csf2 (121456106): granulocyte-macrophage colony-stimulating factor isoform X1 [K05427]
  Il10 (121446440): interleukin-10 [K05443]
  Lamc1 (121455022): laminin subunit gamma-1 [K05635]
  Lamb1 (121452417): laminin subunit beta-1 isoform X1 [K05636]
  121442781: laminin, alpha 1/2 [K05637]
  Lama2 (121449461): laminin subunit alpha-2 isoform X1 [K05637]
  121458908: laminin, alpha 1/2 [K05637]
  Actn4 (121450140): alpha-actinin-4 isoform X1 [K05699]
  Actn1 (121452203): alpha-actinin-1 isoform X1 [K05699]
  Vcl (121438647): vinculin isoform X1 [K05700]
  Fn1 (121433346): fibronectin isoform X1 [K05717]
  Ptk2 (121461246): focal adhesion kinase 1 isoform X1 [K05725; EC 2.7.10.2]
  Plcb3 (121454560): 1-phosphatidylinositol 4,5-bisphosphate phosphodiesterase beta-3 [K05858; EC 3.1.4.11]
  Plcb1 (121460033): 1-phosphatidylinositol 4,5-bisphosphate phosphodiesterase beta-1 isoform X1 [K05858; EC 3.1.4.11]
  Plcb4 (121460541): 1-phosphatidylinositol 4,5-bisphosphate phosphodiesterase beta-4 isoform X1 [K05858; EC 3.1.4.11]
  Plcb2 (121465646): 1-phosphatidylinositol 4,5-bisphosphate phosphodiesterase beta-2 isoform X1 [K05858; EC 3.1.4.11]
  Col1a1 (121456450): collagen alpha-1(I) chain [K06236]
  Col1a2 (121463383): collagen alpha-2(I) chain [K06236]
  Col4a5 (121436876): collagen alpha-5(IV) chain isoform X1 [K06237]
  121436956: collagen alpha-6(IV) chain-like [K06237]
  121437118: LOW QUALITY PROTEIN: collagen alpha-6(IV) chain-like [K06237]
  121437119: LOW QUALITY PROTEIN: collagen alpha-5(IV) chain-like [K06237]
  Col4a4 (121446838): collagen alpha-4(IV) chain [K06237]
  Col4a3 (121446839): collagen alpha-3(IV) chain [K06237]
  Col4a2 (121462265): collagen alpha-2(IV) chain [K06237]
  Col4a1 (121462266): collagen alpha-1(IV) chain [K06237]
  Lama5 (121440792): laminin subunit alpha-5 [K06240]
  121445218: laminin subunit alpha-3 isoform X1 [K06240]
  Lama3 (121453302): laminin subunit alpha-3 isoform X1 [K06240]
  Lama4 (121449623): laminin subunit alpha-4 isoform X1 [K06241]
  Lamb2 (121464439): laminin subunit beta-2 [K06243]
  Lamb3 (121435831): laminin subunit beta-3 [K06244]
  Lamc2 (121455243): laminin subunit gamma-2 [K06246]
  Lamc3 (121463159): laminin subunit gamma-3 isoform X1 [K06247]
  Itgam (121457744): integrin alpha-M isoform X1 [K06461]
  Itgb2 (121435487): integrin beta-2 [K06464]
  121461648: integrin beta-2-like protein [K06464]
  121438466: immunoglobulin epsilon heavy chain-like [K06856]
  Rab5a (121450580): ras-related protein Rab-5A [K07887]
  Rab5b (121459215): ras-related protein Rab-5B [K07888]
  Rab5c (121442499): ras-related protein Rab-5C [K07889]
  Rab7a (121466233): ras-related protein Rab-7a [K07897; EC 3.6.5.2]
  Rab7b (121446433): ras-related protein Rab-7b [K07898]
  Adcy1 (121459308): adenylate cyclase type 1 [K08041; EC 4.6.1.1]
  Tlr2 (121452676): toll-like receptor 2 [K10159]
  Tlr4 (121433864): toll-like receptor 4 [K10160]
  Muc2 (121457478): mucin-2 [K10955]
  Nos2 (121456433): nitric oxide synthase, inducible [K13241; EC 1.14.13.39]
  Prdx1 (121448271): peroxiredoxin-1 [K13279; EC 1.11.1.24]
  121458440: peroxiredoxin-1-like [K13279; EC 1.11.1.24]
  Tgfb1 (121449432): transforming growth factor beta-1 proprotein [K13375]
  Tgfb2 (121435842): transforming growth factor beta-2 proprotein isoform X1 [K13376]
  Tgfb3 (121452547): transforming growth factor beta-3 proprotein isoform X1 [K13377]
  121433999: serpin B9-like [K13963]
  121446405: serpin B13 isoform X1 [K13963]
  121446516: serpin B4-like isoform X1 [K13963]
  Prkcb (121458065): protein kinase C beta type [K19662; EC 2.7.11.13]
  Prkcg (121449728): protein kinase C gamma type [K19663; EC 2.7.11.13]
  121442191: collagen type III alpha [K19720]
  121458950: collagen type III alpha [K19720]

This pathway is Amoebiasis - Microtus oregoni (creeping vole).
KEGG pathway morg05146
Class: Human Diseases > Infectious disease: parasitic

Entamoeba histolytica, an extracellular protozoan parasite is a human pathogen that invades the intestinal epithelium. Infection occurs on ingestion of contaminated water and food. The pathogenesis of amoebiasis begins with parasite attachment and disruption of the intestinal mucus layer, followed by apoptosis of host epithelial cells. Intestinal tissue destruction causes severe dysentery and ulcerations in amoebic colitis. Several amoebic proteins such as lectins, cysteine proteineases, and amoebapores are associated with the invasion process. The parasite can cause extraintestinal infection like amoebic liver abscess by evading immune response.
